A KEGG organism pathway
Organism: Rhodococcoides fascians D188 (Prokaryotes > Bacteria > Actinomycetota > Rhodococcoides)
The steps and any description are KEGG's general ones. This genome's genes are matched to them by orthology.

[Reaction sequence 1]
(1) Pyruvate + Thiamin diphosphate => 2-(alpha-Hydroxyethyl)thiamine diphosphate. Pyruvate + Thiamin diphosphate <=> 2-(alpha-Hydroxyethyl)thiamine diphosphate + CO2 (R00014, EC 1.2.4.1). Catalysed by pyruvate dehydrogenase E1 component: aceE_1 (A3L23_01325), aceE_2 (A3L23_03837).
(2) 2-(alpha-Hydroxyethyl)thiamine diphosphate + Enzyme N6-(lipoyl)lysine <=> [Dihydrolipoyllysine-residue acetyltransferase] S-acetyldihydrolipoyllysine + Thiamin diphosphate (R03270, EC 1.2.4.1). Catalysed by pyruvate dehydrogenase E1 component: aceE_1, aceE_2.
(3) [Dihydrolipoyllysine-residue acetyltransferase] S-acetyldihydrolipoyllysine <=> Acetyl-CoA + Enzyme N6-(dihydrolipoyl)lysine. Acetyl-CoA + Enzyme N6-(dihydrolipoyl)lysine <=> CoA + [Dihydrolipoyllysine-residue acetyltransferase] S-acetyldihydrolipoyllysine (R02569, EC 2.3.1.12). Catalysed by pyruvate dehydrogenase E2 component (dihydrolipoyllysine-residue acetyltransferase): pdhC_2 (A3L23_01014), dlaT (A3L23_03888).
Alternative to steps 1-3: Pyruvate => Acetyl-CoA. Pyruvate + CoA + NAD+ <=> Acetyl-CoA + CO2 + NADH + H+ (R00209, EC 1.2.1.104). Catalysed by pyruvate dehydrogenase E1 component: aceE_1, aceE_2; dihydrolipoyl dehydrogenase: lpd (A3L23_01025), pdhD (A3L23_02243), lpdC (A3L23_02724); pyruvate dehydrogenase E2 component (dihydrolipoyllysine-residue acetyltransferase): pdhC_2, dlaT.
(4) Enzyme N6-(dihydrolipoyl)lysine <=> Enzyme N6-(lipoyl)lysine. Enzyme N6-(dihydrolipoyl)lysine + NAD+ <=> Enzyme N6-(lipoyl)lysine + NADH + H+ (R07618, EC 1.8.1.4). Catalysed by dihydrolipoyl dehydrogenase: lpd, pdhD, lpdC.

[Reaction sequence 2]
(1) Acetyl-CoA <=> Acetyl phosphate. Acetyl-CoA + Orthophosphate <=> CoA + Acetyl phosphate (R00230, EC 2.3.1.8). Catalysed by phosphate acetyltransferase: pta (A3L23_02646).
(2) Acetyl phosphate <=> Acetate. ATP + Acetate <=> ADP + Acetyl phosphate (R00315, EC 2.7.2.1). Catalysed by acetate kinase: ackA (A3L23_02647).

[Reaction sequence 3 (genes listed for only part of it)]
(1) Phosphoenolpyruvate => Oxaloacetate. Orthophosphate + Oxaloacetate <=> H2O + Phosphoenolpyruvate + CO2 (R00345, EC 4.1.1.31). Catalysed by phosphoenolpyruvate carboxylase: ppc (A3L23_04347).
(2) Oxaloacetate <=> (S)-Malate. Reaction R00343. No gene is listed for this step.
(3) (S)-Malate <=> Pyruvate + CO2. Reaction R00216. No gene is listed for this step.
(4) Pyruvate <=> Phosphoenolpyruvate. ATP + Pyruvate + Orthophosphate <=> AMP + Phosphoenolpyruvate + Diphosphate (R00206, EC 2.7.9.1). Catalysed by pyruvate, orthophosphate dikinase: ppdK (A3L23_01009).

[Further reactions]
Phosphoenolpyruvate => Pyruvate. ATP + Pyruvate <=> ADP + Phosphoenolpyruvate (R00200, EC 2.7.1.40). Catalysed by pyruvate kinase: pyk (A3L23_04029).
Acetyl phosphate => Acetate. Acetyl phosphate + H2O <=> Acetate + Orthophosphate (R00317, EC 3.6.1.7). Catalysed by acylphosphatase: acyP (A3L23_04693).
Acetate <=> Acetyl adenylate. ATP + Acetate <=> Diphosphate + Acetyl adenylate (R00316, EC 6.2.1.1). Catalysed by acetyl-CoA synthetase: acsA_3 (A3L23_01437), acsA_4 (A3L23_02401).
Acetyl adenylate <=> Acetyl-CoA. Acetyl adenylate + CoA <=> AMP + Acetyl-CoA (R00236, EC 6.2.1.1). Catalysed by acetyl-CoA synthetase: acsA_3, acsA_4.
Acetyl-CoA => Acetoacetyl-CoA. 2 Acetyl-CoA <=> CoA + Acetoacetyl-CoA (R00238, EC 2.3.1.9). Catalysed by acetyl-CoA C-acetyltransferase: fadA_1 (A3L23_00314), fadI (A3L23_01384), A3L23_02150, fadA_2 (A3L23_02333), A3L23_02960, A3L23_03568, pcaF (A3L23_03716).
Acetyl-CoA => (S)-Malate. (S)-Malate + CoA <=> Acetyl-CoA + H2O + Glyoxylate (R00472, EC 2.3.3.9). Catalysed by malate synthase: glcB_2 (A3L23_04180).
(S)-Malate <=> Pyruvate. (S)-Malate + NAD+ <=> Pyruvate + CO2 + NADH + H+ (R00214, EC 1.1.1.38). Catalysed by malate dehydrogenase (oxaloacetate-decarboxylating): A3L23_03136.
Pyruvate => Oxaloacetate. ATP + Pyruvate + HCO3- <=> ADP + Orthophosphate + Oxaloacetate (R00344, EC 6.4.1.1). Catalysed by pyruvate carboxylase: cfiB_1 (A3L23_00996), cfiB_2 (A3L23_04703).
Pyruvate => Acetate. Pyruvate + Ubiquinone + H2O <=> Acetate + Ubiquinol + CO2 (R03145, EC 1.2.5.1). Catalysed by pyruvate dehydrogenase (quinone): poxB (A3L23_03303).
Acetyl-CoA => Malonyl-CoA. ATP + Acetyl-CoA + HCO3- <=> ADP + Orthophosphate + Malonyl-CoA (R00742, EC 6.4.1.2). Catalysed by acetyl-CoA carboxylase biotin carboxyl carrier protein: A3L23_00018; acetyl-CoA/propionyl-CoA/long-chain acyl-CoA carboxylase, biotin carboxylase, biotin carboxyl carrier protein: accC_1 (A3L23_00076), accC_2 (A3L23_00378); acetyl-CoA/propionyl-CoA carboxylase carboxyl transferase subunit: accD6 (A3L23_03832).
Acetyl-CoA => alpha-Isopropylmalate. alpha-Isopropylmalate + CoA <=> Acetyl-CoA + 3-Methyl-2-oxobutanoic acid + H2O (R01213, EC 2.3.3.13). Catalysed by 2-isopropylmalate synthase: leuA_1 (A3L23_01288), leuA_3 (A3L23_02360).
Phosphoenolpyruvate => Pyruvate. Nucleoside triphosphate + Pyruvate <=> NDP + Phosphoenolpyruvate (R02320, EC 2.7.1.40). Catalysed by pyruvate kinase: pyk.
Oxaloacetate <=> Phosphoenolpyruvate. GTP + Oxaloacetate <=> GDP + Phosphoenolpyruvate + CO2 (R00431, EC 4.1.1.32). Catalysed by phosphoenolpyruvate carboxykinase (GTP): pckG (A3L23_01403).
Oxaloacetate <=> Phosphoenolpyruvate. ITP + Oxaloacetate <=> IDP + Phosphoenolpyruvate + CO2 (R00726, EC 4.1.1.32). Catalysed by phosphoenolpyruvate carboxykinase (GTP): pckG.
(S)-Malate <=> Fumarate. (S)-Malate <=> Fumarate + H2O (R01082, EC 4.2.1.2). Catalysed by fumarate hydratase, class II: fumC (A3L23_03016).
(S)-Malate <=> Oxaloacetate. (S)-Malate + FAD <=> Oxaloacetate + FADH2 (R01257, EC 1.1.5.4). Catalysed by malate dehydrogenase (quinone): mqo (A3L23_04637).
(S)-Lactate => Pyruvate. (S)-Lactate + 2 Ferricytochrome c <=> Pyruvate + 2 Ferrocytochrome c + 2 H+ (R00196, EC 1.1.2.3). Catalysed by L-lactate dehydrogenase (cytochrome): lldD_1 (A3L23_00455), lldD_2 (A3L23_02415).
(S)-Lactate => Acetate. (S)-Lactate + Oxygen <=> Acetate + CO2 + H2O (R00319, EC 1.13.12.4). Catalysed by lactate 2-monooxygenase: A3L23_01610.
Ethanol <=> Acetaldehyde. Ethanol + NADP+ <=> Acetaldehyde + NADPH + H+ (R00746, EC 1.1.1.2). Catalysed by alcohol dehydrogenase (NADP+): adhC2 (A3L23_02749).
Acetaldehyde <=> Acetate. Acetaldehyde + NAD+ + H2O <=> Acetate + NADH + H+ (R00710, EC 1.2.1.3). Catalysed by aldehyde dehydrogenase (NAD+): ald_1 (A3L23_01007).
Acetaldehyde <=> Acetate. Acetaldehyde + NADP+ + H2O <=> Acetate + NADPH + H+ (R00711, EC 1.2.1.-). Catalysed by aldehyde dehydrogenase: thcA (A3L23_00286).
Ethanol <=> Acetaldehyde. Ethanol + NAD+ <=> Acetaldehyde + NADH + H+ (R00754, EC 1.1.1.1). Catalysed by alcohol dehydrogenase, propanol-preferring: adhT_1 (A3L23_01149).
(R)-S-Lactoylglutathione => (R)-Lactate. (R)-S-Lactoylglutathione + H2O <=> Glutathione + (R)-Lactate (R01736, EC 3.1.2.6). Catalysed by hydroxyacylglutathione hydrolase: A3L23_04403.
(R)-S-Lactoylglutathione <=> Methylglyoxal. (R)-S-Lactoylglutathione <=> Glutathione + Methylglyoxal (R02530, EC 4.4.1.5). Catalysed by lactoylglutathione lyase: A3L23_02934.

[Compounds on the reference map, across all species]
Pyruvate; Acetyl-CoA; Acetate; Oxaloacetate; Succinate; Formate; Thiamin diphosphate; Phosphoenolpyruvate; Malonyl-CoA; Acetaldehyde; Fumarate; (S)-Malate; (S)-Lactate; Acetyl phosphate; (R)-Lactate; Acetoacetyl-CoA; (S)-Lactaldehyde; Ethanol; Methylglyoxal; (R)-Lactaldehyde; (R)-2-Hydroxybutane-1,2,4-tricarboxylate; (R)-2-Ethylmalate; alpha-Isopropylmalate; Acetylenedicarboxylate; (R)-S-Lactoylglutathione; 2-Hydroxyethylenedicarboxylate; 2-(alpha-Hydroxyethyl)thiamine diphosphate; Acetyl adenylate; 2-Propylmalate; Enzyme N6-(lipoyl)lysine; Enzyme N6-(dihydrolipoyl)lysine; [Dihydrolipoyllysine-residue acetyltransferase] S-acetyldihydrolipoyllysine

Name of this pathway: Pyruvate metabolism - Rhodococcoides fascians D188
KEGG pathway rfa00620
Class: Metabolism > Carbohydrate metabolism

[Modules complete in this genome]
Phosphate acetyltransferase-acetate kinase pathway, acetyl-CoA => acetate (M00579)
Pyruvate oxidation, pyruvate => acetyl-CoA (M00307)

[Related pathways]
Glycolysis / Gluconeogenesis; Citrate cycle (TCA cycle); Fatty acid biosynthesis; Alanine, aspartate and glutamate metabolism; Glycine, serine and threonine metabolism; Valine, leucine and isoleucine biosynthesis; Lysine biosynthesis; Glyoxylate and dicarboxylate metabolism; Propanoate metabolism; Butanoate metabolism; Nicotinate and nicotinamide metabolism
